Organism: Sneathia vaginalis SN35, genome GCF_000973085.1 (Fusobacteriota); 4 of 8 orthologous groups of one pathway present.

- Pgl, 6-phosphogluconolactonase (COG0363; EC 3.1.1.31): VC03_RS00255 (WP_046328135.1, 276 aa)
- Rpe, Ribulose-5-phosphate 3-epimerase (COG0036; EC 5.1.3.1): VC03_RS00820 (WP_046328239.1, 209 aa)
- RpiB, Ribose 5-phosphate isomerase B (COG0698; EC 5.3.1.6): VC03_RS00985 (WP_046328266.1, 145 aa)
- TalB, Transaldolase (COG0176; EC 2.2.1.2): VC03_RS00805 (WP_046328236.1, 235 aa)
Not found in this genome: Zwf (COG0364), Gnd (COG0362), RpiA (COG0120), TktA (COG0021)

Pathway or system: Pentose phosphate pathway.
